Pathway: Glycine, serine and threonine metabolism - Campylobacter armoricus
KEGG pathway carm00260
Organism: Campylobacter armoricus (Prokaryotes > Bacteria > Campylobacterota > Campylobacter)
Projected from a reference pathway through KEGG orthologs, so not all of it need apply to this organism.
Class: Metabolism > Amino acid metabolism

Threonine biosynthesis, aspartate => homoserine => threonine (module M00018, complete in this genome):
1. L-Aspartate => 4-Phospho-L-aspartate. ATP + L-Aspartate <=> ADP + 4-Phospho-L-aspartate (R00480, EC 2.7.2.4). Catalysed by aspartate kinase: lysC (CARM_0733).
2. 4-Phospho-L-aspartate => L-Aspartate 4-semialdehyde. L-Aspartate 4-semialdehyde + Orthophosphate + NADP+ <=> 4-Phospho-L-aspartate + NADPH + H+ (R02291, EC 1.2.1.11). Catalysed by aspartate-semialdehyde dehydrogenase: asd (CARM_0531).
3. L-Aspartate 4-semialdehyde <=> L-Homoserine. L-Homoserine + NAD+ <=> L-Aspartate 4-semialdehyde + NADH + H+ (R01773, EC 1.1.1.3). Catalysed by homoserine dehydrogenase: hom (CARM_1447). Alternatively: L-Homoserine + NADP+ <=> L-Aspartate 4-semialdehyde + NADPH + H+ (R01775, EC 1.1.1.3). Catalysed by homoserine dehydrogenase: hom.
4. L-Homoserine => O-Phospho-L-homoserine. ATP + L-Homoserine <=> ADP + O-Phospho-L-homoserine (R01771, EC 2.7.1.39). Catalysed by homoserine kinase: thrB (CARM_0189).
5. O-Phospho-L-homoserine => L-Threonine. O-Phospho-L-homoserine + H2O <=> L-Threonine + Orthophosphate (R01466, EC 4.2.3.1). Catalysed by threonine synthase: thrC (CARM_0921).

Serine biosynthesis, glycerate-3P => serine (module M00020, complete in this genome):
1. 3-Phospho-D-glycerate <=> 3-Phosphonooxypyruvate. 3-Phospho-D-glycerate + NAD+ <=> 3-Phosphonooxypyruvate + NADH + H+ (R01513, EC 1.1.1.95). Catalysed by D-3-phosphoglycerate dehydrogenase / 2-oxoglutarate reductase: serA (CARM_1215).
2. 3-Phosphonooxypyruvate <=> O-Phospho-L-serine. O-Phospho-L-serine + 2-Oxoglutarate <=> 3-Phosphonooxypyruvate + L-Glutamate (R04173, EC 2.6.1.52). Catalysed by phosphoserine aminotransferase: serC (CARM_1377).
3. O-Phospho-L-serine => L-Serine. O-Phospho-L-serine + H2O <=> L-Serine + Orthophosphate (R00582, EC 3.1.3.3). Catalysed by phosphoserine phosphatase: serB (CARM_1395).

Further reactions:
- Glycine <=> L-Serine. 5,10-Methylenetetrahydrofolate + Glycine + H2O <=> Tetrahydrofolate + L-Serine (R00945, EC 2.1.2.1). Catalysed by glycine hydroxymethyltransferase: glyA (CARM_0486).
- L-Serine => Pyruvate. L-Serine <=> Pyruvate + Ammonia (R00220, EC 4.3.1.17, 4.3.1.19). Catalysed by L-serine dehydratase: sdaA (CARM_0055); threonine dehydratase: ilvA (CARM_0987).
- L-Allothreonine => L-2-Amino-3-oxobutanoic acid. L-Allothreonine + NADP+ <=> L-2-Amino-3-oxobutanoic acid + NADPH + H+ (R10851, EC 1.1.1.381). Catalysed by 3-hydroxy acid dehydrogenase / malonic semialdehyde reductase: CARM_0993.
- L-Threonine => 2-Oxobutanoate. L-Threonine <=> 2-Oxobutanoate + Ammonia (R00996, EC 4.3.1.19). Catalysed by threonine dehydratase: ilvA.
- L-Serine => Phosphatidylserine. CDP-diacylglycerol + L-Serine <=> CMP + Phosphatidylserine (R01800, EC 2.7.8.8). Catalysed by CDP-diacylglycerol---serine O-phosphatidyltransferase: pssA (CARM_1296).
- L-Serine => L-Tryptophan. L-Serine + Indoleglycerol phosphate <=> L-Tryptophan + D-Glyceraldehyde 3-phosphate + H2O (R02722, EC 4.2.1.20). Catalysed by tryptophan synthase beta chain: trpB (CARM_1372).
- 2-Phospho-D-glycerate <=> 3-Phospho-D-glycerate (R01518, EC 5.4.2.12). Catalysed by 2,3-bisphosphoglycerate-independent phosphoglycerate mutase: pgm (CARM_0244).

Modules complete in this genome:
- Serine biosynthesis, glycerate-3P => serine (M00020)
- Threonine biosynthesis, aspartate => homoserine => threonine (M00018)
